Coenzyme A biosynthesis in Paraburkholderia steynii

Class: Cofactor biosynthesis. Proteins placed by automatic annotation (unreviewed entries).

Sub-pathway: CoA from (R)-pantothenate
Step 1 of 5: pantothenate kinase (EC 2.7.1.33). Genes: coaX (SAMN04487926_105170, A0A7Z7FHM0)
  (R)-pantothenate + ATP = (R)-4'-phosphopantothenate + ADP + H(+) [RHEA:16373]
Step 3 of 5: phosphopantothenoylcysteine decarboxylase (EC 4.1.1.36); phosphopantothenate--cysteine ligase (CTP) (EC 6.3.2.5). Genes: coaBC (SAMN04487926_12988, A0A7Z7FMW6)
  N-[(R)-4-phosphopantothenoyl]-L-cysteine + H(+) = (R)-4'-phosphopantetheine + CO2 [RHEA:16793]
  (R)-4'-phosphopantothenate + L-cysteine + CTP = N-[(R)-4-phosphopantothenoyl]-L-cysteine + CMP + diphosphate + H(+) [RHEA:19397]
Step 4 of 5: pantetheine-phosphate adenylyltransferase (EC 2.7.7.3). Genes: coaD (BZM27_03175, A0A4R0XNE1)
  (R)-4'-phosphopantetheine + ATP + H(+) = 3'-dephospho-CoA + diphosphate [RHEA:19801]
Step 5 of 5: dephospho-CoA kinase (EC 2.7.1.24). Genes: coaE (BZM27_13400, A0A4R0XCX9), coaE (SAMN04487926_110246, A0A7Z7B7J1)
  3'-dephospho-CoA + ATP = ADP + CoA + H(+) [RHEA:18245]

Not placed at a step:
Other members. Genes: coaD (SAMN04487926_10585, A0A7Z7B415)
